One subsystem of EMBL GEMs Thalassobaculum salexigens DSM 19539, a genome-scale metabolic model of Thalassobaculum salexigens DSM 19539: 3 reactions and 4 genes.
The model file names no subsystems; reactions are grouped by the subsystem or pathway that their identifiers have in BiGG, VMH, KEGG or MetaCyc, so a group may be only a fragment of its pathway.

1. Alcohol dehydrogenase  glycerol  NADP, EC 1.1.1.72
   D-Glyceraldehyde + H+ + Nicotinamide adenine dinucleotide phosphate - reduced → Glycerol + Nicotinamide adenine dinucleotide phosphate  (cytosol)
   Genes: WP_028793057.1 or WP_051244608.1

2. Dihydroxyacetone kinase, EC 2.7.1.29
   ATP + Dihydroxyacetone → ADP + Dihydroxyacetone phosphate + H+  (cytosol)
   Genes: WP_028794181.1

3. D-Glyceraldehyde dehydrogenase, EC 1.2.1.3
   D-Glyceraldehyde + H2O + Nicotinamide adenine dinucleotide → (R)-Glycerate + 2 H+ + Nicotinamide adenine dinucleotide - reduced  (cytosol)
   Genes: WP_084618880.1

Subsystem: Glycerolipid metabolism